Solute transport > carrier-mediated transport > glycerate:glycolate transporter (PLGG1)
Cardamine hirsuta, MapMan bin assignment (PLAZA 5.0)

Identifier: 24.2.18
Parent bin: Solute transport > carrier-mediated transport

Genes assigned to this bin (2):
- CARHR031430
- CARHR291910
